A KEGG organism pathway
Organism: Streptomyces lincolnensis (Prokaryotes > Bacteria > Actinomycetota > Streptomyces)
The steps and any description are KEGG's general ones. This genome's genes are matched to them by orthology.

Genes:
SLINC_5024: DNA-directed RNA polymerase subunit beta [K03043; EC 2.7.7.6]
SLINC_5025: DNA-directed RNA polymerase subunit beta' [K03046; EC 2.7.7.6]
SLINC_5068: DNA-directed RNA polymerase subunit alpha [K03040; EC 2.7.7.6]
SLINC_1660: DNA-directed RNA polymerase subunit omega [K03060; EC 2.7.7.6]

The pathway described above: RNA polymerase - Streptomyces lincolnensis
KEGG pathway sls03020
Class: Genetic Information Processing > Transcription
